Malonyl-CoA biosynthesis in Streptococcus periodonticum

Class: Lipid metabolism. Proteins placed by automatic annotation (unreviewed entries).

Sub-pathway: malonyl-CoA from acetyl-CoA
Step 1 of 1: biotin carboxylase (EC 6.3.4.14). Genes: EHW89_01425 (A0A3Q9EXH5)
  N(6)-biotinyl-L-lysyl-[protein] + hydrogencarbonate + ATP = N(6)-carboxybiotinyl-L-lysyl-[protein] + ADP + phosphate + H(+) [RHEA:13501]
Step 1 of 1: acetyl-CoA carboxytransferase (EC 2.1.3.15). Genes: accA (EHW89_01435, A0A3Q9EXR4), accD (EHW89_01430, A0A3S9MPS0)
  N(6)-carboxybiotinyl-L-lysyl-[protein] + acetyl-CoA = N(6)-biotinyl-L-lysyl-[protein] + malonyl-CoA [RHEA:54728]
